Cell cycle organisation > mitosis and meiosis > meiotic recombination > meiotic crossover > class I interference-sensitive crossover pathway > accessory protein (HEI10/ZIP3)
Petunia axillaris, MapMan bin assignment (PLAZA 5.0)

Identifier: 13.3.5.5.1.8
Parent bin: Cell cycle organisation > mitosis and meiosis > meiotic recombination > meiotic crossover > class I interference-sensitive crossover pathway

Genes assigned to this bin (2):
- Peaxi162Scf00000g00759
- Peaxi162Scf00111g01325
